MapMan bin: RNA biosynthesis > RNA polymerase II-dependent transcription > transcription initiation > TATA box-binding protein (TBP) regulation > TBP-associated factor (MOT1)
Species: Cardamine hirsuta
Database: MapMan bin assignment (PLAZA 5.0)
Identifier: 15.3.3.6.2
Parent bin: RNA biosynthesis > RNA polymerase II-dependent transcription > transcription initiation > TATA box-binding protein (TBP) regulation

Genes assigned to this bin (1):
- CARHR164210
